Phosphatidylethanolamine biosynthesis in Pseudomonas moraviensis

Class: Phospholipid metabolism. Proteins placed by automatic annotation (unreviewed entries).

Sub-pathway: phosphatidylethanolamine from CDP-diacylglycerol
Step 2 of 2: phosphatidylserine decarboxylase (EC 4.1.1.65). Genes: psd (CKQ80_11180, A0A1Q3IAF0)
  a 1,2-diacyl-sn-glycero-3-phospho-L-serine + H(+) = a 1,2-diacyl-sn-glycero-3-phosphoethanolamine + CO2 [RHEA:20828]
